Organism: Thermoactinomyces mirandus. Proteins placed by automatic annotation (unreviewed entries).

Sub-pathway: L-threonine from L-aspartate
Step 1 of 5: aspartate kinase (EC 2.7.2.4). Genes: H2C83_05035 (A0A7W1XR64), dapG (H2C83_07175, A0A7W1XS32)
  L-aspartate + ATP = 4-phospho-L-aspartate + ADP [RHEA:23776]
Step 2 of 5: aspartate-semialdehyde dehydrogenase (EC 1.2.1.11). Genes: asd (H2C83_07170, A0A7W1XRY8)
  L-aspartate 4-semialdehyde + phosphate + NADP(+) = 4-phospho-L-aspartate + NADPH + H(+) [RHEA:24284]
Step 3 of 5: homoserine dehydrogenase (EC 1.1.1.3). Genes: H2C83_04105 (A0A7W1XQV8), H2C83_05470 (A0A7W2AQZ2)
  L-homoserine + NADP(+) = L-aspartate 4-semialdehyde + NADPH + H(+) [RHEA:15761]
Step 4 of 5: homoserine kinase (EC 2.7.1.39). Genes: thrB (H2C83_10490, A0A7W1XT00)
  L-homoserine + ATP = O-phospho-L-homoserine + ADP + H(+) [RHEA:13985]
Step 5 of 5: threonine synthase (EC 4.2.3.1). Genes: H2C83_10485 (A0A7W1XTA3)
  O-phospho-L-homoserine + H2O = L-threonine + phosphate [RHEA:10840]

Pathway: L-threonine biosynthesis (amino-acid biosynthesis) in Thermoactinomyces mirandus.
